Chorismate biosynthesis in Nonomuraea muscovyensis

Class: Metabolic intermediate biosynthesis. Proteins placed by automatic annotation (unreviewed entries).

Sub-pathway: chorismate from D-erythrose 4-phosphate and phosphoenolpyruvate
Step 1 of 7: 3-deoxy-7-phosphoheptulonate synthase (EC 2.5.1.54). Genes: FHU36_000023 (A0A7X0BYS0), FHU36_008700 (A0A7X0CBT6)
  D-erythrose 4-phosphate + phosphoenolpyruvate + H2O = 7-phospho-2-dehydro-3-deoxy-D-arabino-heptonate + phosphate [RHEA:14717]
Step 2 of 7: 3-dehydroquinate synthase (EC 4.2.3.4). Genes: aroB (FHU36_005671, A0A7X0C7N1)
  7-phospho-2-dehydro-3-deoxy-D-arabino-heptonate = 3-dehydroquinate + phosphate [RHEA:21968]
Step 3 of 7: 3-dehydroquinate dehydratase (EC 4.2.1.10). Genes: aroQ (FHU36_002441, A0A7X0EVJ5)
  3-dehydroquinate = 3-dehydroshikimate + H2O [RHEA:21096]
Step 4 of 7: shikimate dehydrogenase (NADP(+)) (EC 1.1.1.25). Genes: aroE (FHU36_008703, A0A7X0CBH8)
  shikimate + NADP(+) = 3-dehydroshikimate + NADPH + H(+) [RHEA:17737]
Step 5 of 7: shikimate kinase (EC 2.7.1.71). Genes: aroK (FHU36_005672, A0A7X0EYG6)
  shikimate + ATP = 3-phosphoshikimate + ADP + H(+) [RHEA:13121]
Step 6 of 7: 3-phosphoshikimate 1-carboxyvinyltransferase (EC 2.5.1.19). Genes: aroA (FHU36_008361, A0A7X0CAY4)
  3-phosphoshikimate + phosphoenolpyruvate = 5-O-(1-carboxyvinyl)-3-phosphoshikimate + phosphate [RHEA:21256]
Step 7 of 7: chorismate synthase (EC 4.2.3.5). Genes: aroC (FHU36_005673, A0A7X0EYV7)
  5-O-(1-carboxyvinyl)-3-phosphoshikimate = chorismate + phosphate [RHEA:21020]
